Organism: Glycine max
Source: PlantRegMap
Method: promoter motif matches that lie in conserved elements or pass the FunTFBS conservation filter

Targets with a functional binding site (FunTFBS) (86):
Glyma.15G108300, Glyma.18G012800, Glyma.09G019700, Glyma.11G161000, Glyma.02G056800, Glyma.13G078700, Glyma.19G225300, Glyma.05G187900, Glyma.14G160900, Glyma.20G136300, Glyma.17G052500, Glyma.17G243500, Glyma.07G195200, Glyma.20G038900, Glyma.15G053600, Glyma.17G110500, Glyma.10G223800, Glyma.07G012800, Glyma.13G180700, Glyma.19G006200, Glyma.14G017800, Glyma.07G060900, Glyma.02G085700, Glyma.15G030800, Glyma.07G264700,
Glyma.07G269900, Glyma.04G192300, Glyma.15G271800, Glyma.05G083000, Glyma.18G097000, Glyma.05G025900, Glyma.13G079700, Glyma.10G243000, Glyma.03G131300, Glyma.16G078400, Glyma.10G175000, Glyma.10G105700, Glyma.20G156000, Glyma.09G261600, Glyma.09G052000, Glyma.05G044000, Glyma.08G244900, Glyma.01G107700, Glyma.04G070300, Glyma.19G121600, Glyma.05G200200, Glyma.19G033900, Glyma.06G217500, Glyma.15G113700, Glyma.11G077400,
Glyma.16G164800, Glyma.07G123500, Glyma.19G256700, Glyma.05G133900, Glyma.11G192700, Glyma.04G246100, Glyma.12G083000, Glyma.07G217900, Glyma.13G096800, Glyma.20G123800, Glyma.06G110200, Glyma.20G201700, Glyma.05G011000, Glyma.18G139800, Glyma.09G061200, Glyma.13G242900, Glyma.04G211800, Glyma.04G141200, Glyma.20G019100, Glyma.15G034000, Glyma.15G007600, Glyma.15G167500, Glyma.15G062300, Glyma.13G144700, Glyma.08G189600,
Glyma.17G221900, Glyma.01G023500, Glyma.03G194800, Glyma.14G093500, Glyma.20G060400, Glyma.08G324300, Glyma.13G145900, Glyma.02G168100, Glyma.12G081600, Glyma.05G235900, Glyma.09G065100

Targets with a motif in a conserved element (329):
Glyma.01G006800 Glyma.01G009100 Glyma.01G014700 Glyma.01G019200 Glyma.01G019300 Glyma.01G024100 Glyma.01G038100 Glyma.01G054400 Glyma.01G066900 Glyma.01G068300 Glyma.01G084600 Glyma.01G101900 Glyma.01G105700 Glyma.01G119500 Glyma.01G129200 Glyma.01G136100 Glyma.01G168900 Glyma.01G169400 Glyma.01G171900 Glyma.01G203400 Glyma.01G231000 Glyma.01G239200 Glyma.02G003500 Glyma.02G003600 Glyma.02G003900
Glyma.02G009300 Glyma.02G067600 Glyma.02G068700 Glyma.02G071800 Glyma.02G087500 Glyma.02G096100 Glyma.02G099500 Glyma.02G108400 Glyma.02G128700 Glyma.02G144000 Glyma.02G146100 Glyma.02G151200 Glyma.02G159400 Glyma.02G167300 Glyma.02G216000 Glyma.02G223700 Glyma.02G227100 Glyma.02G240500 Glyma.02G305900 Glyma.03G004100 Glyma.03G037700 Glyma.03G038000 Glyma.03G040700 Glyma.03G041200 Glyma.03G061400
Glyma.03G079200 Glyma.03G087200 Glyma.03G159800 Glyma.03G165600 Glyma.03G185400 Glyma.03G206900 Glyma.03G227100 Glyma.03G227600 Glyma.03G262100 Glyma.04G042100 Glyma.04G050200 Glyma.04G062700 Glyma.04G063300 Glyma.04G068400 Glyma.04G078300 Glyma.04G100600 Glyma.04G120000 Glyma.04G136600 Glyma.04G142500 Glyma.04G150700 Glyma.04G151100 Glyma.04G188500 Glyma.04G203700 Glyma.04G225000 Glyma.04G237600
Glyma.04G238700 Glyma.04G246600 Glyma.04G252800 Glyma.05G007100 Glyma.05G020200 Glyma.05G025700 Glyma.05G039000 Glyma.05G060300 Glyma.05G062800 Glyma.05G066100 Glyma.05G068000 Glyma.05G069600 Glyma.05G090500 Glyma.05G104000 Glyma.05G107700 Glyma.05G109100 Glyma.05G117000 Glyma.05G175900 Glyma.05G180900 Glyma.05G226000 Glyma.05G236900 Glyma.06G002100 Glyma.06G005900 Glyma.06G036100 Glyma.06G063800
Glyma.06G073000 Glyma.06G127900 Glyma.06G140500 Glyma.06G236000 Glyma.06G243000 Glyma.06G252400 Glyma.06G269600 Glyma.06G283800 Glyma.06G304900 Glyma.06G311000 Glyma.06G324400 Glyma.07G049300 Glyma.07G104800 Glyma.07G105900 Glyma.07G126000 Glyma.07G140900 Glyma.07G167200 Glyma.07G167300 Glyma.07G207300 Glyma.07G227300 Glyma.08G033000 Glyma.08G061700 Glyma.08G085200 Glyma.08G119800 Glyma.08G134100
Glyma.08G143400 Glyma.08G148900 Glyma.08G160400 Glyma.08G166500 Glyma.08G199400 Glyma.08G216300 Glyma.08G257600 Glyma.08G269800 Glyma.08G271300 Glyma.08G277300 Glyma.08G288100 Glyma.08G302900 Glyma.08G331800 Glyma.08G335500 Glyma.09G004500 Glyma.09G045400 Glyma.09G074300 Glyma.09G095200 Glyma.09G122100 Glyma.09G142600 Glyma.09G147900 Glyma.09G149100 Glyma.09G177500 Glyma.09G191200 Glyma.09G207400
Glyma.09G208100 Glyma.09G232100 Glyma.09G266300 Glyma.10G010000 Glyma.10G028400 Glyma.10G034500 Glyma.10G078500 Glyma.10G088100 Glyma.10G103700 Glyma.10G125000 Glyma.10G132700 Glyma.10G133400 Glyma.10G159200 Glyma.10G164100 Glyma.10G165000 Glyma.10G244000 Glyma.10G249300 Glyma.10G251000 Glyma.10G274300 Glyma.11G000400 Glyma.11G033100 Glyma.11G039400 Glyma.11G041000 Glyma.11G045700 Glyma.11G064100
Glyma.11G066700 Glyma.11G071300 Glyma.11G086600 Glyma.11G093700 Glyma.11G098600 Glyma.11G104800 Glyma.11G136600 Glyma.11G162200 Glyma.11G168100 Glyma.11G172800 Glyma.11G204200 Glyma.11G225100 Glyma.11G244200 Glyma.11G246900 Glyma.12G002800 Glyma.12G039800 Glyma.12G042500 Glyma.12G060200 Glyma.12G086500 Glyma.12G105100 Glyma.12G112700 Glyma.12G129800 Glyma.12G159100 Glyma.12G207200 Glyma.12G210400
Glyma.12G219900 Glyma.13G009300 Glyma.13G061200 Glyma.13G062500 Glyma.13G067100 Glyma.13G109500 Glyma.13G159000 Glyma.13G170000 Glyma.13G170300 Glyma.13G201500 Glyma.13G204600 Glyma.13G215600 Glyma.13G228100 Glyma.13G239100 Glyma.13G243000 Glyma.13G246600 Glyma.13G248200 Glyma.13G252200 Glyma.13G273200 Glyma.13G276200 Glyma.13G290700 Glyma.13G293800 Glyma.13G316600 Glyma.13G343500 Glyma.14G019200
Glyma.14G019300 Glyma.14G046900 Glyma.14G067500 Glyma.14G102400 Glyma.14G102800 Glyma.14G115800 Glyma.14G134600 Glyma.14G148000 Glyma.14G166100 Glyma.14G171800 Glyma.14G172800 Glyma.14G174600 Glyma.14G210000 Glyma.14G224200 Glyma.15G000200 Glyma.15G082900 Glyma.15G109100 Glyma.15G113400 Glyma.15G143900 Glyma.15G149200 Glyma.15G164000 Glyma.15G188300 Glyma.15G223200 Glyma.15G238600 Glyma.15G258000
Glyma.15G263300 Glyma.15G263800 Glyma.15G274000 Glyma.16G017200 Glyma.16G017400 Glyma.16G017900 Glyma.16G022500 Glyma.16G025800 Glyma.16G042300 Glyma.16G091300 Glyma.16G093300 Glyma.16G112100 Glyma.16G132000 Glyma.16G137900 Glyma.16G176500 Glyma.16G177600 Glyma.16G217400 Glyma.17G009300 Glyma.17G013700 Glyma.17G020600 Glyma.17G034800 Glyma.17G040100 Glyma.17G050200 Glyma.17G063600 Glyma.17G064200
Glyma.17G095500 Glyma.17G102200 Glyma.17G127700 Glyma.17G144800 Glyma.17G172000 Glyma.17G198300 Glyma.17G201200 Glyma.17G202200 Glyma.17G205600 Glyma.17G210200 Glyma.17G225200 Glyma.18G008400 Glyma.18G015900 Glyma.18G039200 Glyma.18G070500 Glyma.18G075200 Glyma.18G089900 Glyma.18G099300 Glyma.18G102700 Glyma.18G135000 Glyma.18G139700 Glyma.18G154800 Glyma.18G165800 Glyma.18G183700 Glyma.18G217500
Glyma.18G259300 Glyma.18G282000 Glyma.18G296500 Glyma.19G006000 Glyma.19G037300 Glyma.19G071300 Glyma.19G073500 Glyma.19G101200 Glyma.19G110200 Glyma.19G132700 Glyma.19G159800 Glyma.19G224500 Glyma.20G014400 Glyma.20G035300 Glyma.20G051500 Glyma.20G062200 Glyma.20G111800 Glyma.20G144400 Glyma.20G150300 Glyma.20G151400 Glyma.20G151500 Glyma.20G171600 Glyma.20G181200 Glyma.20G207300 Glyma.20G210200
Glyma.20G224100 Glyma.U017800 Glyma.U029500 Glyma.U039200

Regulon: Glyma.05G025900 targets
